Nutrient uptake > nitrogen assimilation > nitrate uptake system > signalling factor (NRG2)
Medicago truncatula, MapMan bin assignment (PLAZA 5.0)

Identifier: 25.1.2.2
Parent bin: Nutrient uptake > nitrogen assimilation > nitrate uptake system

Genes assigned to this bin (2):
- Medtr7g081705
- Medtr8g006850
